Organism: Glaesserella parasuis SH0165. Proteins placed by automatic annotation (unreviewed entries).

Other members. Genes: lspA (HAPS_1305, B8F6E5)

Pathway: lipoprotein biosynthesis (signal peptide cleavage) (protein modification) in Glaesserella parasuis SH0165.
